Solute transport > carrier-mediated transport > MFS superfamily > phosphate transporter (PHT4)
Arabidopsis thaliana, MapMan bin assignment (PLAZA 5.0)

Identifier: 24.2.2.7
Parent bin: Solute transport > carrier-mediated transport > MFS superfamily

Genes assigned to this bin (6):
- ANTR2 (Major facilitator superfamily protein)
- PHT4;6 (phosphate transporter 4;6)
- PHT4;3 (phosphate transporter 4;3)
- PHT4;5 (phosphate transporter 4;5)
- PHT4;1 (phosphate transporter 4;1)
- PHT4;2 (phosphate transporter 4;2)
